A KEGG organism pathway
Organism: Shewanella glacialimarina (Prokaryotes > Bacteria > other Gammaproteobacteria > Shewanella)
Derived from the reference map by orthology, which does not show that the pathway is active here.
Only part of this genome's gene assignments is listed here.

[Genes]
* rpoA (FJ709_18615): DNA-directed RNA polymerase subunit alpha [K03040; EC 2.7.7.6]
* rpoB (FJ709_18775): DNA-directed RNA polymerase subunit beta [K03043; EC 2.7.7.6]
* rpoC (FJ709_18770): DNA-directed RNA polymerase subunit beta' [K03046; EC 2.7.7.6]
* rpoZ (FJ709_01575): DNA-directed RNA polymerase subunit omega [K03060; EC 2.7.7.6]

The pathway described above: RNA polymerase - Shewanella glacialimarina
KEGG pathway sgla03020
Class: Genetic Information Processing > Transcription
